Arginine and proline metabolism - Fusarium musae
KEGG pathway fmu00330
Organism: Fusarium musae (Eukaryotes > Fungi > Ascomycetes > Sordariomycetes)
The steps and any description are KEGG's general ones. This genome's genes are matched to them by orthology.
Class: Metabolism > Amino acid metabolism

Proline biosynthesis, glutamate => proline (module M00015, complete in this genome)
Step 1: L-Glutamate => L-Glutamyl 5-phosphate. ATP + L-Glutamate <=> ADP + L-Glutamyl 5-phosphate (R00239, EC 2.7.2.11). Catalysed by glutamate 5-kinase: J7337_002729.
Step 2: L-Glutamyl 5-phosphate => L-Glutamate 5-semialdehyde. L-Glutamate 5-semialdehyde + Orthophosphate + NADP+ <=> L-Glutamyl 5-phosphate + NADPH + H+ (R03313, EC 1.2.1.41). Catalysed by glutamate-5-semialdehyde dehydrogenase: J7337_005755.
Step 3: L-Glutamate 5-semialdehyde <=> (S)-1-Pyrroline-5-carboxylate. L-Glutamate 5-semialdehyde <=> (S)-1-Pyrroline-5-carboxylate + H2O (R03314). Non-enzymatic.
Step 4: (S)-1-Pyrroline-5-carboxylate <=> L-Proline. L-Proline + NADP+ <=> (S)-1-Pyrroline-5-carboxylate + NADPH + H+ (R01251, EC 1.5.1.2). Catalysed by pyrroline-5-carboxylate reductase: P5CR (J7337_002438), J7337_011347, J7337_013313.

Polyamine biosynthesis, arginine => ornithine => putrescine (module M00134, complete in this genome)
Step 1: L-Arginine => L-Ornithine. L-Arginine + H2O <=> L-Ornithine + Urea (R00551, EC 3.5.3.1). Catalysed by arginase: J7337_000350, AGA1 (J7337_010077), J7337_011928.
Step 2: L-Ornithine => Putrescine. L-Ornithine <=> Putrescine + CO2 (R00670, EC 4.1.1.17). Catalysed by ornithine decarboxylase: SPE1 (J7337_006575), J7337_011189.

Proline metabolism (module M00972, partly present)
Step 1: L-Ornithine <=> L-Glutamate 5-semialdehyde. L-Ornithine + 2-Oxoglutarate <=> L-Glutamate 5-semialdehyde + L-Glutamate (R00667, EC 2.6.1.13). Catalysed by ornithine--oxo-acid transaminase: J7337_009169, J7337_009602.
Step 2: L-Glutamate 5-semialdehyde <=> (S)-1-Pyrroline-5-carboxylate. L-Glutamate 5-semialdehyde <=> (S)-1-Pyrroline-5-carboxylate + H2O (R03314). Non-enzymatic.
Step 3: (S)-1-Pyrroline-5-carboxylate <=> L-Proline. L-Proline + NAD+ <=> (S)-1-Pyrroline-5-carboxylate + NADH + H+ (R01248, EC 1.5.1.2). Catalysed by pyrroline-5-carboxylate reductase: P5CR, J7337_011347, J7337_013313. Alternatively: Reaction R01251 (P5CR, J7337_011347, J7337_013313), as in step 4 of module M00015.
Step 4: L-Proline => (S)-1-Pyrroline-5-carboxylate. Reaction R01253. No gene is listed for this step.

Polyamine biosynthesis, arginine => agmatine => putrescine => spermidine (module M00133, partly present)
Step 1: L-Arginine => Agmatine. Reaction R00566. No gene is listed for this step.
Step 2: Agmatine => Putrescine. Reaction R01157. No gene is listed for this step.
Step 3: New starting compound: S-Adenosyl-L-methionine => S-Adenosylmethioninamine. S-Adenosyl-L-methionine + H+ <=> S-Adenosylmethioninamine + CO2 (R00178, EC 4.1.1.50). Catalysed by S-adenosylmethionine decarboxylase: J7337_009214.
Step 4: S-Adenosylmethioninamine + Putrescine => Spermidine. S-Adenosylmethioninamine + Putrescine <=> 5'-Methylthioadenosine + Spermidine (R01920, EC 2.5.1.16). Catalysed by spermidine synthase: SPE3 (J7337_005874).

GABA biosynthesis, eukaryotes, putrescine => GABA (module M00135, partly present)
Step 1: Putrescine => N-Acetylputrescine. Reaction R01156. No gene is listed for this step.
Step 2: N-Acetylputrescine => N4-Acetylaminobutanal. N-Acetylputrescine + H2O + Oxygen <=> N4-Acetylaminobutanal + Ammonia + Hydrogen peroxide (R04025, EC 1.4.3.4). Catalysed by monoamine oxidase: J7337_001781, J7337_004545, J7337_008037, J7337_012106, J7337_012988.
Step 3: N4-Acetylaminobutanal => 4-Acetamidobutanoate. N4-Acetylaminobutanal + NAD+ + H2O <=> 4-Acetamidobutanoate + NADH + H+ (R05050, EC 1.2.1.3). Catalysed by aldehyde dehydrogenase (NAD+): J7337_001139, CLAH10 (J7337_001390), J7337_001798, J7337_005011, J7337_006386, J7337_006438, J7337_007322, J7337_008069, J7337_009067, J7337_009161, J7337_010574, J7337_011652.
Step 4: 4-Acetamidobutanoate => 4-Aminobutanoate. Reaction R01987. No gene is listed for this step.

Further reactions
  L-Glutamate 5-semialdehyde => L-Glutamate. L-Glutamate 5-semialdehyde + NADP+ + H2O <=> L-Glutamate + NADPH + H+ (R13148, EC 1.2.1.88). Catalysed by 1-pyrroline-5-carboxylate dehydrogenase: J7337_000753, J7337_003755, J7337_013312.
  4-Guanidinobutanamide => 4-Guanidinobutanoate. 4-Guanidinobutanamide + H2O <=> 4-Guanidinobutanoate + Ammonia (R03180, EC 3.5.1.4). Catalysed by amidase: J7337_003320, J7337_004828, J7337_005946, J7337_007595, J7337_007615, J7337_008034, J7337_009178, J7337_009201, J7337_011062, J7337_011139, J7337_011395, J7337_011458, J7337_012112, J7337_012677, J7337_013287, J7337_013519.
  Agmatine => N-Carbamoylputrescine. Agmatine + H2O <=> N-Carbamoylputrescine + Ammonia (R01416, EC 3.5.3.12). Catalysed by agmatine deiminase: J7337_010749.
  4-Aminobutyraldehyde => 4-Aminobutanoate. 4-Aminobutyraldehyde + NADP+ + H2O <=> 4-Aminobutanoate + NADPH + H+ (R01986, EC 1.2.1.3). Catalysed by aldehyde dehydrogenase (NAD+): J7337_001139, CLAH10, J7337_001798, J7337_005011, J7337_006386, J7337_006438, J7337_007322, J7337_008069, J7337_009067, J7337_009161, J7337_010574, J7337_011652.
  4-Aminobutyraldehyde => 4-Aminobutanoate. 4-Aminobutyraldehyde + NAD+ + H2O <=> 4-Aminobutanoate + NADH + H+ (R02549, EC 1.2.1.3). Catalysed by aldehyde dehydrogenase (NAD+): J7337_001139, CLAH10, J7337_001798, J7337_005011, J7337_006386, J7337_006438, J7337_007322, J7337_008069, J7337_009067, J7337_009161, J7337_010574, J7337_011652.
  Spermidine => 4-Aminobutyraldehyde. Spermidine + Oxygen + H2O <=> 1,3-Diaminopropane + 4-Aminobutyraldehyde + Hydrogen peroxide (R01914, EC 1.5.3.14). Catalysed by polyamine oxidase: J7337_010119, J7337_013578.
  Spermine => Spermidine. Spermine + Oxygen + H2O <=> Spermidine + 3-Aminopropanal + Hydrogen peroxide (R09076, EC 1.5.3.16, 1.5.3.17). Catalysed by polyamine oxidase: J7337_010119, J7337_013578; polyamine oxidase: J7337_000035.
  Spermidine => Putrescine. Spermidine + Oxygen + H2O <=> Putrescine + 3-Aminopropanal + Hydrogen peroxide (R09077, EC 1.5.3.17). Catalysed by polyamine oxidase: J7337_000035.
  L-Glutamate 5-semialdehyde => L-Glutamate. L-Glutamate 5-semialdehyde + NAD+ + H2O <=> L-Glutamate + NADH + H+ (R00245, EC 1.2.1.88). Catalysed by 1-pyrroline-5-carboxylate dehydrogenase: J7337_000753, J7337_003755, J7337_013312.
  (S)-1-Pyrroline-5-carboxylate => L-Glutamate. (S)-1-Pyrroline-5-carboxylate + NAD+ + 2 H2O <=> L-Glutamate + NADH + H+ (R00707, EC 1.2.1.88). Catalysed by 1-pyrroline-5-carboxylate dehydrogenase: J7337_000753, J7337_003755, J7337_013312.
  L-Proline => Hydroxyproline. L-Proline + 2-Oxoglutarate + Oxygen <=> Hydroxyproline + Succinate + CO2 (R01252, EC 1.14.11.2). Catalysed by prolyl 4-hydroxylase: J7337_009675, J7337_013050, J7337_013052.
  L-1-Pyrroline-3-hydroxy-5-carboxylate => Hydroxyproline. Hydroxyproline + NAD+ <=> L-1-Pyrroline-3-hydroxy-5-carboxylate + NADH + H+ (R03291, EC 1.5.1.2). Catalysed by pyrroline-5-carboxylate reductase: P5CR, J7337_011347, J7337_013313.
  L-1-Pyrroline-3-hydroxy-5-carboxylate => Hydroxyproline. Hydroxyproline + NADP+ <=> L-1-Pyrroline-3-hydroxy-5-carboxylate + NADPH + H+ (R03293, EC 1.5.1.2). Catalysed by pyrroline-5-carboxylate reductase: P5CR, J7337_011347, J7337_013313.
  L-4-Hydroxyglutamate semialdehyde => L-erythro-4-Hydroxyglutamate. L-erythro-4-Hydroxyglutamate + NADH + H+ <=> L-4-Hydroxyglutamate semialdehyde + NAD+ + H2O (R05051, EC 1.2.1.88). Catalysed by 1-pyrroline-5-carboxylate dehydrogenase: J7337_000753, J7337_003755, J7337_013312.
  L-erythro-4-Hydroxyglutamate => (4R)-4-Hydroxy-2-oxoglutarate. L-erythro-4-Hydroxyglutamate + 2-Oxoglutarate <=> (4R)-4-Hydroxy-2-oxoglutarate + L-Glutamate (R05052, EC 2.6.1.1). Catalysed by aspartate aminotransferase, cytoplasmic: J7337_004440, J7337_007713; aspartate aminotransferase, mitochondrial: GOT2 (J7337_009813).
  (4R)-4-Hydroxy-2-oxoglutarate => Glyoxylate + Pyruvate. (4R)-4-Hydroxy-2-oxoglutarate <=> Pyruvate + Glyoxylate (R00471, EC 4.1.3.16). Catalysed by 4-hydroxy-2-oxoglutarate aldolase: J7337_004076, J7337_004761, J7337_010473, J7337_012520, J7337_013310.
  L-1-Pyrroline-3-hydroxy-5-carboxylate => L-erythro-4-Hydroxyglutamate. L-1-Pyrroline-3-hydroxy-5-carboxylate + NAD+ + 2 H2O <=> L-erythro-4-Hydroxyglutamate + NADH + H+ (R04444, EC 1.2.1.88). Catalysed by 1-pyrroline-5-carboxylate dehydrogenase: J7337_000753, J7337_003755, J7337_013312.
  L-1-Pyrroline-3-hydroxy-5-carboxylate => L-erythro-4-Hydroxyglutamate. L-1-Pyrroline-3-hydroxy-5-carboxylate + NADP+ + 2 H2O <=> L-erythro-4-Hydroxyglutamate + NADPH + H+ (R04445, EC 1.2.1.88). Catalysed by 1-pyrroline-5-carboxylate dehydrogenase: J7337_000753, J7337_003755, J7337_013312.
  D-Proline => 1-Pyrroline-2-carboxylate. D-Proline + Oxygen <=> 1-Pyrroline-2-carboxylate + Hydrogen peroxide (R02894, EC 1.4.3.3). Catalysed by D-amino-acid oxidase: J7337_000052, J7337_000144, J7337_004523, J7337_006168, J7337_008080, J7337_011907.
  trans-3-Hydroxy-L-proline => 1-Pyrroline-2-carboxylate. trans-3-Hydroxy-L-proline <=> 1-Pyrroline-2-carboxylate + H2O (R04374, EC 4.2.1.77). Catalysed by trans-L-3-hydroxyproline dehydratase: J7337_007244.
  cis-3-Hydroxy-L-proline => 1-Pyrroline-2-carboxylate. cis-3-Hydroxy-L-proline <=> 1-Pyrroline-2-carboxylate + H2O (R11625, EC 4.2.1.171). Catalysed by cis-L-3-hydroxyproline dehydratase: J7337_004742.

Other genes on the map
  J7337_007275: hypothetical protein [K25365; EC 3.5.3.7, 3.5.3.10]
  J7337_009703: hypothetical protein [K25365; EC 3.5.3.7, 3.5.3.10]
  J7337_010314: hypothetical protein [K25365; EC 3.5.3.7, 3.5.3.10]

Compounds on the reference map, across all species
Peptide; S-Adenosyl-L-methionine; Pyruvate; L-Glutamate; Glyoxylate; L-Arginine; L-Ornithine; Urea; Putrescine; L-Proline; Agmatine; Sarcosine; p-Coumaroyl-CoA; Creatine; Spermidine; 4-Aminobutanoate; Feruloyl-CoA; 5-Aminopentanoate; N-Carbamoylputrescine; L-Aspartate 4-semialdehyde; Nitric oxide; 4-Aminobutyraldehyde; Guanidinoacetate; Spermine; D-Proline; Creatinine; Homocarnosine; 1,3-Diaminopropane; 4-Guanidinobutanoate; N-Carbamoylsarcosine; 5-Amino-2-oxopentanoic acid; S-Adenosylmethioninamine; Hydroxyproline; L-Glutamate 5-semialdehyde; N-Acetyl-L-glutamate 5-semialdehyde; Nopaline; Phosphocreatine; N-Methylhydantoin; 4-Guanidinobutanal; N-Acetylputrescine; 4-Acetamidobutanoate; 4-Guanidinobutanamide; Phosphoguanidinoacetate; L-Glutamyl 5-phosphate; N2-Succinyl-L-arginine; Norspermidine; N2-Succinyl-L-ornithine; 1-Pyrroline-2-carboxylate; 5-Guanidino-2-oxopentanoate; (S)-1-Pyrroline-5-carboxylate; Octopine; L-1-Pyrroline-3-hydroxy-5-carboxylate; trans-3-Hydroxy-L-proline; N-Succinyl-L-glutamate; N-Succinyl-L-glutamate 5-semialdehyde; N(omega)-Hydroxyarginine; N4-Acetylaminobutanal; L-4-Hydroxyglutamate semialdehyde; L-Arginine phosphate; (4R)-4-Hydroxy-2-oxoglutarate; L-erythro-4-Hydroxyglutamate; Feruloylputrescine; gamma-L-Glutamylputrescine; gamma-Glutamyl-gamma-aminobutyraldehyde; 4-(L-gamma-Glutamylamino)butanoate; Carboxyspermidine; Carboxynorspermidine; p-Coumaroylputrescine; cis-3-Hydroxy-L-proline

Modules complete in this genome
  Polyamine biosynthesis, arginine => ornithine => putrescine (M00134)
  Proline biosynthesis, glutamate => proline (M00015)

Related pathways
  Citrate cycle (TCA cycle); Arginine biosynthesis; Alanine, aspartate and glutamate metabolism; Glycine, serine and threonine metabolism; Cysteine and methionine metabolism; Lysine degradation; beta-Alanine metabolism; D-Amino acid metabolism; Glutathione metabolism; Glyoxylate and dicarboxylate metabolism; Butanoate metabolism; Pantothenate and CoA biosynthesis
